Organism: Sequoiadendron giganteum
Source: MapMan bin assignment (PLAZA 5.0)

Genes assigned to this bin (2):
- SEGI_40195
- SEGI_18718

MapMan bin: Protein modification > cysteine disulfide formation > endoplasmic reticulum > protein disulfide isomerase (PDI-L)
Identifier: 18.12.1.4
Parent bin: Protein modification > cysteine disulfide formation > endoplasmic reticulum
